(S)-allantoin degradation in Streptomyces variegatus

Class: Nitrogen metabolism. Proteins placed by automatic annotation (unreviewed entries).

Sub-pathway: allantoate from (S)-allantoin
Step 1 of 1: allantoinase (EC 3.5.2.5). Genes: allB (UK15_16595, A0A0M2GT92)
  (S)-allantoin + H2O = allantoate + H(+) [RHEA:17029]

Sub-pathway: (S)-ureidoglycolate from allantoate (aminidohydrolase route)
Step 1 of 1: allantoicase (EC 3.5.3.4). Genes: alc (UK15_16600, A0A0M2GRG6)
  allantoate + H2O = (S)-ureidoglycolate + urea [RHEA:11016]
